Pathway: Ubiquinone and other terpenoid-quinone biosynthesis - Turicibacter bilis
KEGG pathway tbb00130
Organism: Turicibacter bilis (Prokaryotes > Bacteria > other Bacillota > Turicibacter)
Genes are placed on KEGG's reference pathway by orthology. The organism may not use every step.
Class: Metabolism > Metabolism of cofactors and vitamins

Ubiquinone (UQ), also called coenzyme Q, and plastoquinone (PQ) are electron carriers in oxidative phosphorylation and photosynthesis, respectively. The quinoid nucleus of ubiquinone is derived from the shikimate pathway; 4-hydroxybenzoate is directly formed from chorismate in bacteria, while it can be formed from either chorismate or tyrosine in yeast. The following biosynthesis of terpenoid moiety involves reactions of prenylation, decarboxylation, and three hydroxylations alternating with three methylations. The order of these reactions are somewhat different between bacteria and yeast. Phylloquinone (vitamin K1), menaquinone (vitamin K2), and tocopherol (vitamin E) are fat-soluble vitamins. Phylloquinone is a compound present in all photosynthetic plants serving as a cofactor for photosystem I-mediated electron transport. Menaquinone is an obligatory component of the electron-transfer pathway in bacteria.

Reactions
  2,3-Dimethyl-5-phytylquinol <=> gamma-Tocopherol (R07502, EC 5.5.1.24). Catalysed by tocopherol cyclase: J0J69_08315.
  2-Methyl-6-phytylquinol <=> delta-Tocopherol (R07503, EC 5.5.1.24). Catalysed by tocopherol cyclase: J0J69_08315.
  6-Geranylgeranyl-2,3-dimethylbenzene-1,4-diol => gamma-Tocotrienol. gamma-Tocotrienol <=> 6-Geranylgeranyl-2,3-dimethylbenzene-1,4-diol (R10624, EC 5.5.1.24). Catalysed by tocopherol cyclase: J0J69_08315.
  6-Geranylgeranyl-2-methylbenzene-1,4-diol => delta-Tocotrienol. delta-Tocotrienol <=> 6-Geranylgeranyl-2-methylbenzene-1,4-diol (R10623, EC 5.5.1.24). Catalysed by tocopherol cyclase: J0J69_08315.
  4-Hydroxybenzoate + all-trans-Polyprenyl diphosphate => 4-Hydroxy-3-polyprenylbenzoate. all-trans-Polyprenyl diphosphate + 4-Hydroxybenzoate <=> 4-Hydroxy-3-polyprenylbenzoate + Diphosphate (R05000, EC 2.5.1.39). Catalysed by 4-hydroxybenzoate polyprenyltransferase: J0J69_07845.
  1,4-Dihydroxy-2-naphthoate + all-trans-Polyprenyl diphosphate => Demethylmenaquinol. all-trans-Polyprenyl diphosphate + 1,4-Dihydroxy-2-naphthoate <=> Demethylmenaquinol + Diphosphate + CO2 (R10757, EC 2.5.1.74). Catalysed by 1,4-dihydroxy-2-naphthoate polyprenyltransferase: J0J69_08250.
  4-Hydroxy-3-polyprenylbenzoate => 2-Polyprenylphenol. 2-Polyprenylphenol + CO2 <=> 4-Hydroxy-3-polyprenylbenzoate (R04985, EC 4.1.1.98). Catalysed by 4-hydroxy-3-polyprenylbenzoate decarboxylase: J0J69_07850; flavin prenyltransferase: J0J69_07840.

Compounds on the reference map, across all species
L-Tyrosine; 4-Hydroxybenzoate; p-Coumaroyl-CoA; Chorismate; Geranyl diphosphate; Geranylgeranyl diphosphate; Ubiquinol; Ubiquinone; trans-Cinnamate; Homogentisate; 4-Coumarate; Menaquinone; Isochorismate; 3-(4-Hydroxyphenyl)pyruvate; Phylloquinone; alpha-Tocopherol; gamma-Tocopherol; 2-Succinylbenzoate; 4-Hydroxybenzoyl-CoA; 2-Succinylbenzoyl-CoA; Phylloquinol; 1,4-Dihydroxy-2-naphthoate; (R)-3-(4-Hydroxyphenyl)lactate; 4-(beta-D-Glucosyloxy)benzoate; all-trans-Nonaprenyl diphosphate; Phytyl diphosphate; 2-Polyprenylphenol; (1R,6R)-6-Hydroxy-2-succinylcyclohexa-2,4-diene-1-carboxylate; Menaquinol; all-trans-Polyprenyl diphosphate; 4-Hydroxy-3-polyprenylbenzoate; Vitamin K1 epoxide; Spirodilactone; Geranylhydroquinone; 2-Phytyl-1,4-naphthoquinone; delta-Tocopherol; beta-Tocopherol; alpha-Tocotrienol; beta-Tocotrienol; gamma-Tocotrienol; delta-Tocotrienol; 1,4-Dihydroxy-2-naphthoyl-CoA; 2-Methyl-6-phytylquinol; 2,3-Dimethyl-5-phytylquinol; 2-Succinyl-5-enolpyruvyl-6-hydroxy-3-cyclohexene-1-carboxylate; Plastoquinol-9; Futalosine; Dehypoxanthine futalosine; Cyclic dehypoxanthine futalosine; 1,4-Dihydroxy-6-naphthoate; Shikonin; 2-Polyprenyl-6-hydroxyphenol; 2-Polyprenyl-6-methoxyphenol; 3,4-Dihydroxy-5-polyprenylbenzoate; 3-Methoxy-4-hydroxy-5-polyprenylbenzoate; 2-Polyprenyl-3-methyl-6-methoxy-1,4-benzoquinone; 2-Polyprenyl-3-methyl-5-hydroxy-6-methoxy-1,4-benzoquinone; 2-Methyl-6-solanyl-1,4-benzoquinol; Geranyl-hydroxybenzoate; 3''-Hydroxy-geranylhydroquinone; Deoxyshikonin; Dihydroechinofuran; Dihydroshikonofuran; Demethylmenaquinol; 2-Methoxy-6-all-trans-polyprenyl-1,4-benzoquinol; 5-Methoxy-2-methyl-3-(all-trans-polyprenyl)benzene-1,4-diol; 2,3-Epoxymenaquinone; 6-Geranylgeranyl-2-methylbenzene-1,4-diol; 6-Geranylgeranyl-2,3-dimethylbenzene-1,4-diol; 3-[(1-Carboxyvinyl)oxy]benzoate; 6-Amino-6-deoxyfutalosine; Demethylphylloquinol; 3-Demethylubiquinol; 2-Carboxy-1,4-naphthoquinone

Related pathways
  Oxidative phosphorylation; Phenylalanine, tyrosine and tryptophan biosynthesis; Terpenoid backbone biosynthesis
